Ergothioneine biosynthesis in Actinomadura rubteroloni

Class: Amino-acid biosynthesis. Proteins placed by automatic annotation (unreviewed entries).

Member: glutamate--cysteine ligase (EC 6.3.2.2). Genes: gshA (BTM25_33220, A0A2P4UI70)
  L-cysteine + L-glutamate + ATP = gamma-L-glutamyl-L-cysteine + ADP + phosphate + H(+) [RHEA:13285]
Member: L-histidine N(alpha)-methyltransferase (EC 2.1.1.44). Genes: egtD (BTM25_33190, A0A2P4UHZ4)
  L-histidine + 3 S-adenosyl-L-methionine = hercynine + 3 S-adenosyl-L-homocysteine + 3 H(+) [RHEA:38471]
Member: gamma-glutamyl hercynylcysteine S-oxide synthase (EC 1.14.99.50). Genes: egtB (BTM25_33210, A0A2P4UI07)
  gamma-L-glutamyl-L-cysteine + hercynine + O2 = gamma-L-glutamyl-hercynylcysteine S-oxide + H2O [RHEA:42672]
Member: gamma-glutamyl hercynylcysteine S-oxide hydrolase (EC 3.5.1.118). Genes: egtC_2 (BTM25_33200, A0A2P4UI36)
  gamma-L-glutamyl-hercynylcysteine S-oxide + H2O = S-(hercyn-2-yl)-L-cysteine S-oxide + L-glutamate [RHEA:42684]
